# Amino acid metabolism > biosynthesis > serine family > cysteine > serine O-acetyltransferase (SAT)

Organism: Calamus simplicifolius
Source: MapMan bin assignment (PLAZA 5.0)

Genes assigned to this bin (4):
CALSI_Maker00038169, CALSI_Maker00039344, CALSI_Maker00045530, CALSI_Maker00047055

Identifier: 4.1.4.2.1
Parent bin: Amino acid metabolism > biosynthesis > serine family > cysteine
